Pathway: Taurine and hypotaurine metabolism - Actinobacillus pleuropneumoniae L20 (serotype 5b)
KEGG pathway apl00430
Organism: Actinobacillus pleuropneumoniae L20 (serotype 5b) (Prokaryotes > Bacteria > other Gammaproteobacteria > Actinobacillus)
Derived from the reference map by orthology, which does not show that the pathway is active here.
Class: Metabolism > Metabolism of other amino acids

[Phosphate acetyltransferase-acetate kinase pathway, acetyl-CoA => acetate (module M00579, complete in this genome)]
(1) Acetyl-CoA <=> Acetyl phosphate. Acetyl-CoA + Orthophosphate <=> CoA + Acetyl phosphate (R00230, EC 2.3.1.8). Catalysed by phosphate acetyltransferase: pta (APL_0644).
(2) Acetyl phosphate <=> Acetate. ATP + Acetate <=> ADP + Acetyl phosphate (R00315, EC 2.7.2.1). Catalysed by acetate kinase: ackA (APL_0645).

[Modules complete in this genome]
* Phosphate acetyltransferase-acetate kinase pathway, acetyl-CoA => acetate (M00579)
